S-adenosyl-L-methionine biosynthesis in Brachybacterium ginsengisoli

Class: Amino-acid biosynthesis. Proteins placed by automatic annotation (unreviewed entries).

Sub-pathway: S-adenosyl-L-methionine from L-methionine
Step 1 of 1: methionine adenosyltransferase (EC 2.5.1.6). Genes: metK (CFK41_09490, A0A291GXM2)
  L-methionine + ATP + H2O = S-adenosyl-L-methionine + phosphate + diphosphate [RHEA:21080]
